Gut microbiome atlas model msp_1637: Glycine, serine and threonine metabolism
Organism: unclassified Ruminococcaceae (metagenomic species pangenome msp_1637)
18 reactions.
The model file names no subsystems; reactions are grouped by the subsystem or pathway that their identifiers have in BiGG, VMH, KEGG or MetaCyc, so a group may be only a fragment of its pathway.

1. ATP:L-aspartate 4-phosphotransferase, EC 2.7.2.4
   ATP + L-Aspartate + H+ ⇌ ADP + 4-Phospho-L-aspartate  (cytosol)

2. L-Aspartate-4-semialdehyde:NADP+ oxidoreductase (phosphorylating), EC 1.2.1.11
   NADP + Phosphate + L-Aspartate4-semialdehyde ⇌ NADPH + 4-Phospho-L-aspartate  (cytosol)

3. Sarcosine:oxygen oxidoreductase (demethylating), EC 1.5.3.1
   H2O + O2 + Sarcosine → H2O2 + Glycine + Formaldehyde  (cytosol)

4. Glycine:2-oxoglutarate aminotransferase, EC 2.6.1.4
   2-Oxoglutarate + Glycine ⇌ L-Glutamate + Glyoxalate  (cytosol)

5. 3-Phosphoserine:2-oxoglutarate aminotransferase, EC 2.6.1.52
   2-Oxoglutarate + phosphoserine ⇌ L-Glutamate + 3-Phosphonooxypyruvate  (cytosol)

6. 3-Phospho-D-glycerate:NAD+ 2-oxidoreductase, EC 1.1.1.95
   NADH + H+ + 3-Phosphonooxypyruvate → NAD + 3-Phosphoglycerate  (cytosol)

7. L-Threonine acetaldehyde-lyase, EC 4.1.2.5
   Glycine + Acetaldehyde → L-Threonine  (cytosol)

8. 5,10-Methylenetetrahydrofolate:glycine hydroxymethyltransferase, EC 2.1.2.1
   H2O + Glycine + 5-10-Methylenetetrahydrofolate ⇌ L-Serine + Tetrahydrofolate  (cytosol)

9. L-serine ammonia-lyase, EC 4.2.1.13, 4.3.1.15, 4.3.1.17, 4.3.1.19
   L-Serine → NH3 + Pyruvate  (cytosol)

10. L-Serine hydro-lyase (adding indoleglycerol-phosphate), EC 4.2.1.20
   L-Serine + Indoleglycerol phosphate → H2O + L-Tryptophan + Glyceraldehyde3-phosphate  (cytosol)

11. CDPdiacylglycerol:L-serine 3-O-phosphatidyltransferase, EC 2.7.8.8
   L-Serine + CDP-diacylglycerol → CMP + H+ + ps_BS  (cytosol)

12. L-Cystathionine Lysteine-lyase (deaminating), EC 4.4.1.1
   H2O + Cystathionine ⇌ NH3 + L-Cysteine + 2-Oxobutyrate  (cytosol)

13. L-Threonine:NAD+ oxidoreductase, EC 1.1.1.103
   NADH + H+ + L-2-Amino-acetoacetate → NAD + L-Threonine  (cytosol)

14. L-Homoserine:NAD+ oxidoreductase, EC 1.1.1.3
   NADH + H+ + L-Aspartate4-semialdehyde → NAD + L-Homoserine  (cytosol)

15. ATP:L-homoserine O-phosphotransferase, EC 2.7.1.39
   ATP + L-Homoserine → ADP + O-Phospho-L-homoserine  (cytosol)

16. O-Phospho-L-homoserine phospho-lyase (adding water), EC 4.2.3.1, 4.2.99.2
   H2O + O-Phospho-L-homoserine → Phosphate + H+ + L-Threonine  (cytosol)

17. L-Homoserine:NADP+ oxidoreductase, EC 1.1.1.3
   NADPH + H+ + L-Aspartate4-semialdehyde → NADP + L-Homoserine  (cytosol)

18. L-Allothreonine acetaldehyde-lyase, EC 4.1.2.5
   L-Allothreonine → Glycine + Acetaldehyde  (cytosol)